Organism: Streptomyces genisteinicus. Proteins placed by automatic annotation (unreviewed entries).

Member: glycerol-3-phosphate dehydrogenase [NAD(P)(+)] (EC 1.1.1.94); glycerol-3-phosphate dehydrogenase (NAD(+)) (EC 1.1.1.8). Genes: gpsA (IAG43_23000, A0A7H0HY95)
  sn-glycerol 3-phosphate + NAD(+) = dihydroxyacetone phosphate + NADH + H(+) [RHEA:11092]
  sn-glycerol 3-phosphate + NADP(+) = dihydroxyacetone phosphate + NADPH + H(+) [RHEA:11096]

Pathway: glycerophospholipid metabolism (membrane lipid metabolism) in Streptomyces genisteinicus.
